MapMan bin: Cell cycle organisation > organellar DNA replication
Species: Glycine max
Database: MapMan bin assignment (PLAZA 5.0)
Identifier: 13.5
Parent bin: Cell cycle organisation
Child terms with annotated genes: Cell cycle organisation > organellar DNA replication > DNA polymerase (POP) (7); Cell cycle organisation > organellar DNA replication > DNA primase and helicase (TWINKLE) (2); Cell cycle organisation > organellar DNA replication > DNA gyrase complex (3); Cell cycle organisation > organellar DNA replication > type-Ia DNA topoisomerase (2); Cell cycle organisation > organellar DNA replication > single-stranded DNA (ssDNA) maintenance (10); Cell cycle organisation > organellar DNA replication > RNA primer removal (3); Cell cycle organisation > organellar DNA replication > DNA recombination (11); Cell cycle organisation > organellar DNA replication > genome stability maintenance (13)

Cell cycle organisation > organellar DNA replication > DNA polymerase (POP) (7):
- Glyma.08G313400
- Glyma.14G191601
- Glyma.19G036300
- LOC100790704 (DNA polymerase I A, chloroplastic/mitochondrial)
- LOC100797016 (DNA polymerase I A, chloroplastic/mitochondrial)
- LOC100807239 (DNA polymerase I A, chloroplastic/mitochondrial)
- LOC121173297 (DNA polymerase I A, chloroplastic/mitochondrial)

Cell cycle organisation > organellar DNA replication > DNA primase and helicase (TWINKLE) (2):
- LOC100779625 (twinkle homolog protein, chloroplastic/mitochondrial)
- LOC100804637 (twinkle homolog protein, chloroplastic/mitochondrial)

Cell cycle organisation > organellar DNA replication > DNA gyrase complex (3):
LOC100779534, LOC100791541, LOC100807172

Cell cycle organisation > organellar DNA replication > type-Ia DNA topoisomerase (2):
- Glyma.17G196500
- LOC100778913 (DNA topoisomerase 1)

Cell cycle organisation > organellar DNA replication > single-stranded DNA (ssDNA) maintenance (10):
LOC100796160, LOC100781288, LOC100818465, LOC100809336, LOC100788700, LOC100816851, LOC100792996, Glyma.01G002501, LOC100306124, LOC100779746

Cell cycle organisation > organellar DNA replication > RNA primer removal (3):
LOC100792557, LOC100797174, LOC100811786

Cell cycle organisation > organellar DNA replication > DNA recombination (11):
- LOC100804480 (single-stranded DNA-binding protein WHY1, chloroplastic)
- LOC106795219 (single-stranded DNA-binding protein WHY1, chloroplastic)
- LOC100797370 (single-stranded DNA-binding protein WHY1, chloroplastic)
- LOC100775220 (single-stranded DNA-binding protein WHY1, chloroplastic)
- LOC100790125 (Holliday junction resolvase MOC1, chloroplastic)
- LOC100817863 (single-stranded DNA-binding protein WHY2, mitochondrial)
- LOC100527314 (single-stranded DNA-bindig protein WHY2-like protein)
- LOC100789252 (single-stranded DNA-binding protein WHY1, chloroplastic)
- LOC100782719 (DNA repair RAD52-like protein 1, mitochondrial)
- LOC100306634 (uncharacterized LOC100306634)
- LOC100775189 (Holliday junction resolvase MOC1, chloroplastic)

Cell cycle organisation > organellar DNA replication > genome stability maintenance (13):
LOC100798513 LOC100788534 LOC100794165 LOC100806552 LOC100798983 LOC100791181 LOC100777423 LOC100780135 LOC100807627 LOC100783629 LOC100781271 LOC100803154 MSH1
